Organism: Rattus norvegicus (translated from human by orthology)
Evidence: text mining, prediction, high-throughput screens or automatic expansion of pathway diagrams; not curated as such by hand

Text-mined or predicted regulation:
1. A6JJS2 acts on [this gene product] [Sparser; PMID 29702134]
2. E2f4 regulates transcription of [this gene product] [PAZAR, DoRothEA confidence D; PMID 21247883]
3. Gata2 (Endothelial transcription factor GATA-2) regulates transcription of [this gene product] [PAZAR, DoRothEA confidence D; PMID 21808000]
4. Transcription factors without a cited paper, each regulates transcription of [this gene product]: A0A0G2JXN7, A6J8V5, A6JIQ4, A6JMJ5, A6K7B1, A6KID6, Batf, Bcl11a, Bclaf1, Cebpb, Chd2, E2f6, Ebf1, Ep300, Mef2a, Mef2c, Myc, Nfkb1, Pax5, Rad21, Rxra, Six5, Smc3, Sp1, Spi1, Tbp, Tcf12, Usf2, Wrnip1, Yy1 [ENCODE-distal]; A0A8I5ZMQ8, Egr1, Foxa1 [ENCODE-distal, PAZAR, DoRothEA confidence D]; A0A8I6AEB9, A6HL66, Elf3, Snai2, Znf750 [ReMap, DoRothEA confidence D]; A6IHU9, Esr1, Ets1, Fos, Hnf4a, Mitf [PAZAR, DoRothEA confidence D]; Gata3, Tfap2c [ARACNe-GTEx, PAZAR, DoRothEA confidence D]; Prdm14 [PAZAR, ReMap, DoRothEA confidence B]; Runx1 [HOCOMOCO, JASPAR, PAZAR, DoRothEA confidence C]; Tp63 [ARACNe-GTEx, ReMap, DoRothEA confidence C]

Target: Grhl3
Identifier: A0A8I5ZM46